# Photosynthesis > photophosphorylation > photosystem II > assembly > assembly factor (HCF106)

Organism: Beta vulgaris
Source: MapMan bin assignment (PLAZA 5.0)

Genes assigned to this bin (1):
- EL10Ac3g05591

Identifier: 1.1.1.3.4
Parent bin: Photosynthesis > photophosphorylation > photosystem II > assembly
